Thiamine diphosphate biosynthesis in Fictibacillus phosphorivorans

Class: Cofactor biosynthesis. Proteins placed by automatic annotation (unreviewed entries).

Sub-pathway: thiamine phosphate from 4-amino-2-methyl-5-diphosphomethylpyrimidine and 4-methyl-5-(2-phosphoethyl)-thiazole
Step 1 of 1: thiamine phosphate synthase (EC 2.5.1.3). Genes: thiE (ABE65_006570, A0A160ILK8)
  4-methyl-5-(2-phosphooxyethyl)-thiazole + 4-amino-2-methyl-5-(diphosphooxymethyl)pyrimidine + H(+) = thiamine phosphate + diphosphate [RHEA:22328]
  2-(2-carboxy-4-methylthiazol-5-yl)ethyl phosphate + 4-amino-2-methyl-5-(diphosphooxymethyl)pyrimidine + 2 H(+) = thiamine phosphate + CO2 + diphosphate [RHEA:47848]
  2-[(2R,5Z)-2-carboxy-4-methylthiazol-5(2H)-ylidene]ethyl phosphate + 4-amino-2-methyl-5-(diphosphooxymethyl)pyrimidine + 2 H(+) = thiamine phosphate + CO2 + diphosphate [RHEA:47844]
Step 1 of 1: thiamine phosphate synthase (EC 2.5.1.3). Genes: thiE (ABE65_019775, A0A160IQZ2)
  2-(2-carboxy-4-methylthiazol-5-yl)ethyl phosphate + 4-amino-2-methyl-5-(diphosphooxymethyl)pyrimidine + 2 H(+) = thiamine phosphate + CO2 + diphosphate [RHEA:47848]
  4-methyl-5-(2-phosphooxyethyl)-thiazole + 4-amino-2-methyl-5-(diphosphooxymethyl)pyrimidine + H(+) = thiamine phosphate + diphosphate [RHEA:22328]
  2-[(2R,5Z)-2-carboxy-4-methylthiazol-5(2H)-ylidene]ethyl phosphate + 4-amino-2-methyl-5-(diphosphooxymethyl)pyrimidine + 2 H(+) = thiamine phosphate + CO2 + diphosphate [RHEA:47844]
Step 1 of 1: thiamine phosphate synthase (EC 2.5.1.3). Genes: thiE (AWM68_03615, A0A161TJE9)
  2-(2-carboxy-4-methylthiazol-5-yl)ethyl phosphate + 4-amino-2-methyl-5-(diphosphooxymethyl)pyrimidine + 2 H(+) = thiamine phosphate + CO2 + diphosphate [RHEA:47848]
  2-[(2R,5Z)-2-carboxy-4-methylthiazol-5(2H)-ylidene]ethyl phosphate + 4-amino-2-methyl-5-(diphosphooxymethyl)pyrimidine + 2 H(+) = thiamine phosphate + CO2 + diphosphate [RHEA:47844]
  4-methyl-5-(2-phosphooxyethyl)-thiazole + 4-amino-2-methyl-5-(diphosphooxymethyl)pyrimidine + H(+) = thiamine phosphate + diphosphate [RHEA:22328]

Sub-pathway: thiamine diphosphate from thiamine phosphate
Step 1 of 1: thiamine-phosphate kinase (EC 2.7.4.16). Genes: thiL (ABE65_002750, A0A160IJ84), thiL (AWM68_20455, A0A163QTL4)
  thiamine phosphate + ATP = thiamine diphosphate + ADP [RHEA:15913]

Not placed at a step:
Member: glycine oxidase (EC 1.4.3.19). Genes: ABE65_019770 (A0A160IRK2), AWM68_12810 (A0A163PR14)
  glycine + O2 + H2O = glyoxylate + H2O2 + NH4(+) [RHEA:11532]
Member: tRNA uracil 4-sulfurtransferase (EC 2.8.1.4). Genes: thiI (ABE65_015665, A0A160IPR6), thiI (AWM68_10610, A0A163Q5I0)
  [ThiI sulfur-carrier protein]-S-sulfanyl-L-cysteine + a uridine in tRNA + 2 reduced [2Fe-2S]-[ferredoxin] + ATP + H(+) = [ThiI sulfur-carrier protein]-L-cysteine + a 4-thiouridine in tRNA + 2 oxidized [2Fe-2S]-[ferredoxin] + AMP + diphosphate [RHEA:24176]
  [ThiS sulfur-carrier protein]-C-terminal Gly-Gly-AMP + S-sulfanyl-L-cysteinyl-[cysteine desulfurase] + AH2 = [ThiS sulfur-carrier protein]-C-terminal-Gly-aminoethanethioate + L-cysteinyl-[cysteine desulfurase] + A + AMP + 2 H(+) [RHEA:43340]
Member: thiazole synthase (EC 2.8.1.10). Genes: thiG (ABE65_019765, A0A160IRC2), thiG (AWM68_12815, A0A165MZ27)
  [ThiS sulfur-carrier protein]-C-terminal-Gly-aminoethanethioate + 2-iminoacetate + 1-deoxy-D-xylulose 5-phosphate = [ThiS sulfur-carrier protein]-C-terminal Gly-Gly + 2-[(2R,5Z)-2-carboxy-4-methylthiazol-5(2H)-ylidene]ethyl phosphate + 2 H2O + H(+) [RHEA:26297]
Member: aminopyrimidine aminohydrolase (EC 3.5.99.2). Genes: ABE65_009810 (A0A160ING9), AWM68_06935 (A0A161TI07)
  4-amino-5-aminomethyl-2-methylpyrimidine + H2O = 4-amino-5-hydroxymethyl-2-methylpyrimidine + NH4(+) [RHEA:31799]
  thiamine + H2O = 5-(2-hydroxyethyl)-4-methylthiazole + 4-amino-5-hydroxymethyl-2-methylpyrimidine + H(+) [RHEA:17509]
